Fatty acid beta-oxidation in Pedobacter frigiditerrae

Class: Lipid metabolism. Proteins placed by automatic annotation (unreviewed entries).

Member: 3-hydroxyacyl-CoA dehydrogenase (EC 1.1.1.35). Genes: EZ428_00110 (A0A4V2MJ82)
  a (3S)-3-hydroxyacyl-CoA + NAD(+) = a 3-oxoacyl-CoA + NADH + H(+) [RHEA:22432]
